Pathway: Teichoic acid biosynthesis - Methylocapsa sp. D3K7
KEGG pathway medk00552
Organism: Methylocapsa sp. D3K7 (Prokaryotes > Bacteria > Alphaproteobacteria > Methylocapsa)
The steps and any description are KEGG's general ones. This genome's genes are matched to them by orthology.
Class: Metabolism > Glycan biosynthesis and metabolism

Teichoic acids (TAs) are a class of cell surface glycopolymers found in the cell wall of Gram-positive bacteria. They are anionic polymers consisting of glycerol phosphate (GroP) or ribitol phosphate (RboP) repeat units linked by phosphodiester bonds. There are two types of teichoic acids: wall teichoic acid (WTA), which is attached to peptidoglycan by a disaccharide linkage unit, and lipoteichoic acid (LTA), which is attached to the plasma membrane by the Glc-DAG anchor. The repat units of both WTA and LTA may further be modified by glycosyl residues and/or D-alanine esters, generating structural variations.

Reactions:
- di-trans,poly-cis-Undecaprenyl diphosphate => di-trans,poly-cis-Undecaprenyl phosphate. di-trans,poly-cis-Undecaprenyl diphosphate + H2O <=> di-trans,poly-cis-Undecaprenyl phosphate + Orthophosphate (R05627, EC 3.6.1.27). Catalysed by undecaprenyl-diphosphatase: uppP (QEV83_15330).
- N-Acetyl-alpha-D-glucosaminyl-diphospho-ditrans,octacis-undecaprenol + UDP-N-acetyl-D-mannosamine => N-Acetyl-beta-D-mannosaminyl-(1->4)-N-acetyl-alpha-D-glucosaminyl-diphospho-ditrans,octacis-undecaprenol. UDP-N-acetyl-D-mannosamine + N-Acetyl-alpha-D-glucosaminyl-diphospho-ditrans,octacis-undecaprenol <=> N-Acetyl-beta-D-mannosaminyl-(1->4)-N-acetyl-alpha-D-glucosaminyl-diphospho-ditrans,octacis-undecaprenol + UDP (R06129, EC 2.4.1.187). Catalysed by N-acetylglucosaminyldiphosphoundecaprenol N-acetyl-beta-D-mannosaminyltransferase: QEV83_16195.
